L-tryptophan degradation via kynurenine pathway in Vreelandella songnenensis

Class: Amino-acid degradation. Proteins placed by automatic annotation (unreviewed entries).

Sub-pathway: L-kynurenine from L-tryptophan
Step 1 of 2: tryptophan 2,3-dioxygenase (EC 1.13.11.11). Genes: kynA (B0H98_102351, A0A2T0V6K3)
  L-tryptophan + O2 = N-formyl-L-kynurenine [RHEA:24536]
